# External stimuli response > pathogen > effector-triggered immunity (ETI) network

Organism: Zea mays
Source: MapMan bin assignment (PLAZA 5.0)

External stimuli response > pathogen > effector-triggered immunity (ETI) network > TNL-mediated effector-triggered immunity (2):
- LOC100272591 (putative disease resistance protein)
- LOC103640507 (putative disease resistance protein At5g47280)

External stimuli response > pathogen > effector-triggered immunity (ETI) network > RIN4-RPM1 immune signalling (4):
- LOC100193184 (nitrate-induced NOI protein)
- LOC100285658 (nitrate-induced NOI protein)
- LOC100382096 (uncharacterized LOC100382096)
- LOC103632020 (ABC transporter F family member 4)

External stimuli response > pathogen > effector-triggered immunity (ETI) network > EDS1-PAD4/SAG101 signalling heterodimers (3):
LOC100281696 LOC103654608 LOC100272668

External stimuli response > pathogen > effector-triggered immunity (ETI) network > co-regulatory protein (RAR1) (2):
LOC100286145, Zm00001eb181460

External stimuli response > pathogen > effector-triggered immunity (ETI) network > immunity suppressor protein (SOBER/TIPSY) (3):
LOC103645786, LOC103642184, LOC100285641

Identifier: 26.9.2
Parent bin: External stimuli response > pathogen
Child terms with annotated genes: External stimuli response > pathogen > effector-triggered immunity (ETI) network > TNL-mediated effector-triggered immunity (2); External stimuli response > pathogen > effector-triggered immunity (ETI) network > RIN4-RPM1 immune signalling (4); External stimuli response > pathogen > effector-triggered immunity (ETI) network > EDS1-PAD4/SAG101 signalling heterodimers (3); External stimuli response > pathogen > effector-triggered immunity (ETI) network > co-regulatory protein (RAR1) (2); External stimuli response > pathogen > effector-triggered immunity (ETI) network > immunity suppressor protein (SOBER/TIPSY) (3)
